A KEGG organism pathway
Organism: Stappia indica (Prokaryotes > Bacteria > Alphaproteobacteria > Stappia)
Projected from a reference pathway through KEGG orthologs, so not all of it need apply to this organism.

Reaction sequence 1
Step 1: Acetyl-CoA + Oxaloacetate <=> Citrate. Citrate + CoA <=> Acetyl-CoA + H2O + Oxaloacetate (R00351, EC 2.3.3.1). Catalysed by citrate synthase: gltA (GH266_01710).
Step 2: Citrate <=> Isocitrate. Citrate <=> cis-Aconitate + H2O (R01325, EC 4.2.1.3). Catalysed by aconitate hydratase: acnA (GH266_11330), acnA (GH266_16090). Then: Isocitrate <=> cis-Aconitate + H2O (R01900, EC 4.2.1.3). Catalysed by aconitate hydratase: acnA. Alternatively: Citrate <=> Isocitrate (R01324, EC 4.2.1.3). Catalysed by aconitate hydratase: acnA.
Step 3: Isocitrate => 2-Oxoglutarate. Isocitrate + NADP+ <=> Oxalosuccinate + NADPH + H+ (R01899, EC 1.1.1.42). Catalysed by isocitrate dehydrogenase: GH266_05785. Then: Oxalosuccinate <=> 2-Oxoglutarate + CO2 (R00268, EC 1.1.1.42). Catalysed by isocitrate dehydrogenase: GH266_05785. Alternatively: Isocitrate + NADP+ <=> 2-Oxoglutarate + CO2 + NADPH + H+ (R00267, EC 1.1.1.42). Catalysed by isocitrate dehydrogenase: GH266_05785.
Step 4: 2-Oxoglutarate + Enzyme N6-(lipoyl)lysine => [Dihydrolipoyllysine-residue succinyltransferase] S-succinyldihydrolipoyllysine. 2-Oxoglutarate + Thiamin diphosphate <=> 3-Carboxy-1-hydroxypropyl-ThPP + CO2 (R00621, EC 1.2.4.2). Catalysed by 2-oxoglutarate dehydrogenase E1 component: GH266_15460. Then: 3-Carboxy-1-hydroxypropyl-ThPP + Enzyme N6-(lipoyl)lysine <=> [Dihydrolipoyllysine-residue succinyltransferase] S-succinyldihydrolipoyllysine + Thiamin diphosphate (R03316, EC 1.2.4.2). Catalysed by 2-oxoglutarate dehydrogenase E1 component: GH266_15460. Alternatively: 2-Oxoglutarate + Enzyme N6-(lipoyl)lysine <=> [Dihydrolipoyllysine-residue succinyltransferase] S-succinyldihydrolipoyllysine + CO2 (R01700, EC 1.2.4.2). Catalysed by 2-oxoglutarate dehydrogenase E1 component: GH266_15460.
Step 5: [Dihydrolipoyllysine-residue succinyltransferase] S-succinyldihydrolipoyllysine <=> Succinyl-CoA + Enzyme N6-(dihydrolipoyl)lysine. Succinyl-CoA + Enzyme N6-(dihydrolipoyl)lysine <=> CoA + [Dihydrolipoyllysine-residue succinyltransferase] S-succinyldihydrolipoyllysine (R02570, EC 2.3.1.61). Catalysed by 2-oxoglutarate dehydrogenase E2 component (dihydrolipoamide succinyltransferase): odhB (GH266_15465).
Step 6: Enzyme N6-(dihydrolipoyl)lysine <=> Enzyme N6-(lipoyl)lysine. Enzyme N6-(dihydrolipoyl)lysine + NAD+ <=> Enzyme N6-(lipoyl)lysine + NADH + H+ (R07618, EC 1.8.1.4). Catalysed by dihydrolipoyl dehydrogenase: GH266_15485, lpdA (GH266_23045), lpdA (GH266_01480).
Step 7: Succinyl-CoA <=> Succinate. ATP + Succinate + CoA <=> ADP + Orthophosphate + Succinyl-CoA (R00405, EC 6.2.1.5). Catalysed by succinyl-CoA synthetase alpha subunit: sucD (GH266_15455); succinyl-CoA synthetase beta subunit: sucC (GH266_15450).
Step 8: Succinate <=> Fumarate. Quinone + Succinate <=> Hydroquinone + Fumarate (R02164, EC 1.3.5.1). Catalysed by succinate dehydrogenase flavoprotein subunit: GH266_15395; succinate dehydrogenase iron-sulfur subunit: sdhB (GH266_15405); succinate dehydrogenase cytochrome b subunit: sdhC (GH266_15385); succinate dehydrogenase membrane anchor subunit: sdhD (GH266_15390).
Step 9: Fumarate <=> (S)-Malate. (S)-Malate <=> Fumarate + H2O (R01082, EC 4.2.1.2). Catalysed by fumarate hydratase, class I: GH266_00290; fumarate hydratase, class II: fumC (GH266_06755).
Step 10: (S)-Malate <=> Oxaloacetate. (S)-Malate + NAD+ <=> Oxaloacetate + NADH + H+ (R00342, EC 1.1.1.37). Catalysed by malate dehydrogenase: mdh (GH266_15445).

Reaction sequence 2
Step 1: Pyruvate + Thiamin diphosphate => 2-(alpha-Hydroxyethyl)thiamine diphosphate. Pyruvate + Thiamin diphosphate <=> 2-(alpha-Hydroxyethyl)thiamine diphosphate + CO2 (R00014, EC 1.2.4.1). Catalysed by pyruvate dehydrogenase E1 component subunit alpha: pdhA (GH266_01495); pyruvate dehydrogenase E1 component subunit beta: GH266_01490; pyruvate dehydrogenase E1 component: GH266_15130.
Step 2: 2-(alpha-Hydroxyethyl)thiamine diphosphate + Enzyme N6-(lipoyl)lysine <=> [Dihydrolipoyllysine-residue acetyltransferase] S-acetyldihydrolipoyllysine + Thiamin diphosphate (R03270, EC 1.2.4.1). Catalysed by pyruvate dehydrogenase E1 component subunit alpha: pdhA; pyruvate dehydrogenase E1 component subunit beta: GH266_01490; pyruvate dehydrogenase E1 component: GH266_15130.
Step 3: [Dihydrolipoyllysine-residue acetyltransferase] S-acetyldihydrolipoyllysine <=> Acetyl-CoA + Enzyme N6-(dihydrolipoyl)lysine. Acetyl-CoA + Enzyme N6-(dihydrolipoyl)lysine <=> CoA + [Dihydrolipoyllysine-residue acetyltransferase] S-acetyldihydrolipoyllysine (R02569, EC 2.3.1.12). Catalysed by pyruvate dehydrogenase E2 component (dihydrolipoyllysine-residue acetyltransferase): GH266_15855, GH266_01485.
  Alternative to steps 1-3: Pyruvate => Acetyl-CoA. Pyruvate + CoA + NAD+ <=> Acetyl-CoA + CO2 + NADH + H+ (R00209, EC 1.2.1.104). Catalysed by pyruvate dehydrogenase E1 component subunit alpha: pdhA; pyruvate dehydrogenase E1 component subunit beta: GH266_01490; pyruvate dehydrogenase E1 component: GH266_15130; dihydrolipoyl dehydrogenase: GH266_15485, lpdA; pyruvate dehydrogenase E2 component (dihydrolipoyllysine-residue acetyltransferase): GH266_15855, GH266_01485.
Step 4: Enzyme N6-(dihydrolipoyl)lysine <=> Enzyme N6-(lipoyl)lysine. Reaction R07618 (GH266_15485, lpdA), as in step 6 of reaction sequence 1.

Further reactions
  Oxaloacetate => Phosphoenolpyruvate. ATP + Oxaloacetate <=> ADP + Phosphoenolpyruvate + CO2 (R00341, EC 4.1.1.49). Catalysed by phosphoenolpyruvate carboxykinase (ATP): GH266_15635.
  Pyruvate => Oxaloacetate. ATP + Pyruvate + HCO3- <=> ADP + Orthophosphate + Oxaloacetate (R00344, EC 6.4.1.1). Catalysed by pyruvate carboxylase: pyc (GH266_12980).

This pathway is Citrate cycle (TCA cycle) - Stappia indica.
KEGG pathway siw00020
Class: Metabolism > Carbohydrate metabolism

Modules complete in this genome
  Citrate cycle, first carbon oxidation, oxaloacetate => 2-oxoglutarate (M00010)
  Citrate cycle, second carbon oxidation, 2-oxoglutarate => oxaloacetate (M00011)
  Gluconeogenesis, oxaloacetate => fructose-6P (M00003)
  Citrate cycle (TCA cycle, Krebs cycle) (M00009)
  Pyruvate oxidation, pyruvate => acetyl-CoA (M00307)
